7,8-dihydroneopterin triphosphate biosynthesis in Akanthomyces lecanii RCEF 1005

Class: Cofactor biosynthesis. Proteins placed by automatic annotation (unreviewed entries).

Sub-pathway: 7,8-dihydroneopterin triphosphate from GTP
Step 1 of 1: GTP cyclohydrolase I (EC 3.5.4.16). Genes: LEL_10193 (A0A168AXE4)
  GTP + H2O = 7,8-dihydroneopterin 3'-triphosphate + formate + H(+) [RHEA:17473]
